Clusters of the STRING functional association network
Organism: Eucalyptus grandis

Mixed, incl. Interactor of constitutive active ROPs, and Molybdopterin cofactor binding: EUGRSUZ_L01921, EUGRSUZ_L00947, EUGRSUZ_K00281, EUGRSUZ_K03339, EUGRSUZ_I01630, EUGRSUZ_I02278, EUGRSUZ_I02220, EUGRSUZ_F00242, EUGRSUZ_E02768, EUGRSUZ_E02738
Mixed, incl. Molybdopterin cofactor binding, and Uncharacterized protein At1g76660-like: EUGRSUZ_L00947, EUGRSUZ_K00281, EUGRSUZ_I01630, EUGRSUZ_I02220, EUGRSUZ_F00242
Mixed, incl. Protein LAZY1, and Interactor of constitutive active ROPs: EUGRSUZ_I02275, EUGRSUZ_H04615, EUGRSUZ_F03071, EUGRSUZ_E02731, EUGRSUZ_E04352, EUGRSUZ_B03523
Mixed, incl. Response to sodium phosphate, and DUF3741-associated sequence motif: EUGRSUZ_L02366, EUGRSUZ_K01238, EUGRSUZ_J02057, EUGRSUZ_J02275, EUGRSUZ_I02279, EUGRSUZ_H02549, EUGRSUZ_H02548, EUGRSUZ_H04481, EUGRSUZ_F01236, EUGRSUZ_F01237, EUGRSUZ_F01233, EUGRSUZ_F01234, EUGRSUZ_F02263, EUGRSUZ_F03172, EUGRSUZ_F03726, EUGRSUZ_F04377, EUGRSUZ_E03596, EUGRSUZ_C01809, EUGRSUZ_B01477, EUGRSUZ_B03182, EUGRSUZ_A02608, EUGRSUZ_A02847
Mixed, incl. Response to sodium phosphate, and Regulation of monopolar cell growth: EUGRSUZ_J02275, EUGRSUZ_I02279, EUGRSUZ_H02549, EUGRSUZ_F01236, EUGRSUZ_F01233, EUGRSUZ_F04377, EUGRSUZ_E03596, EUGRSUZ_C01809, EUGRSUZ_B01477, EUGRSUZ_B03182, EUGRSUZ_A02608
Mixed, incl. Protein of unknown function DUF863, plant, and Plant specific eukaryotic initiation factor 4B: EUGRSUZ_J02275, EUGRSUZ_I02279, EUGRSUZ_F04377, EUGRSUZ_E03596, EUGRSUZ_C01809, EUGRSUZ_B03182
Mixed, incl. Uncharacterized protein At3g17950-like, and Protein JASON: EUGRSUZ_L02366, EUGRSUZ_K01238, EUGRSUZ_J02057, EUGRSUZ_H02548, EUGRSUZ_F01237, EUGRSUZ_F02263, EUGRSUZ_F03172, EUGRSUZ_A02847
Mixed, incl. Protein BPS1, chloroplastic, and Domain of unknown function (DUF4378): EUGRSUZ_K00094, EUGRSUZ_K01136, EUGRSUZ_K01686, EUGRSUZ_K01702, EUGRSUZ_K03173, EUGRSUZ_J01155, EUGRSUZ_J02937, A0A059AIK8, EUGRSUZ_I00510, EUGRSUZ_I01168, EUGRSUZ_I01501, EUGRSUZ_I01686, EUGRSUZ_I01499, EUGRSUZ_I02039, EUGRSUZ_I01687, EUGRSUZ_H00149, EUGRSUZ_H04665, EUGRSUZ_H04807, EUGRSUZ_F01629, EUGRSUZ_F01739, EUGRSUZ_F01736, EUGRSUZ_F01743, EUGRSUZ_F03384, EUGRSUZ_F04353, EUGRSUZ_E00071, EUGRSUZ_E01503, EUGRSUZ_E01292, EUGRSUZ_E02752, EUGRSUZ_E03724, EUGRSUZ_D00475, EUGRSUZ_D01786, EUGRSUZ_C01030, EUGRSUZ_C01790, EUGRSUZ_B00035, EUGRSUZ_B01664, EUGRSUZ_B02311, EUGRSUZ_B02126, A0A059DET8, EUGRSUZ_A01920, EUGRSUZ_A02388
Mixed, incl. Protein BPS1, chloroplastic, and Protein of unknown function DUF688: EUGRSUZ_K00094, EUGRSUZ_K01136, EUGRSUZ_K01686, EUGRSUZ_K03173, EUGRSUZ_J01155, EUGRSUZ_J02937, A0A059AIK8, EUGRSUZ_I00510, EUGRSUZ_I01168, EUGRSUZ_I01501, EUGRSUZ_I01686, EUGRSUZ_I01499, EUGRSUZ_I02039, EUGRSUZ_I01687, EUGRSUZ_H00149, EUGRSUZ_H04665, EUGRSUZ_H04807, EUGRSUZ_F01629, EUGRSUZ_F01739, EUGRSUZ_F01736, EUGRSUZ_F01743, EUGRSUZ_F03384, EUGRSUZ_F04353, EUGRSUZ_E02752, EUGRSUZ_E03724, EUGRSUZ_D00475, EUGRSUZ_D01786, EUGRSUZ_C01030, EUGRSUZ_B00035, EUGRSUZ_B01664, EUGRSUZ_B02311, A0A059DET8, EUGRSUZ_A01920
Mixed, incl. Domain of unknown function (DUF4378), and Protein of unknown function DUF688: EUGRSUZ_K03173, EUGRSUZ_J01155, EUGRSUZ_J02937, A0A059AIK8, EUGRSUZ_I01168, EUGRSUZ_I01501, EUGRSUZ_I01686, EUGRSUZ_I02039, EUGRSUZ_I01687, EUGRSUZ_H00149, EUGRSUZ_H04665, EUGRSUZ_F01629, EUGRSUZ_F01739, EUGRSUZ_F03384, EUGRSUZ_F04353, EUGRSUZ_E02752, EUGRSUZ_D01786, EUGRSUZ_C01030, EUGRSUZ_B01664, EUGRSUZ_B02311, EUGRSUZ_A01920
Mostly uncharacterized, incl. Low-temperature-induced 78kDa/65kDa, and Protein LONGIFOLIA 1/2: EUGRSUZ_J01155, EUGRSUZ_J02937, EUGRSUZ_I01168, EUGRSUZ_I01686, EUGRSUZ_I02039, EUGRSUZ_I01687, EUGRSUZ_H00149, EUGRSUZ_H04665, EUGRSUZ_F04353, EUGRSUZ_C01030, EUGRSUZ_B02311, EUGRSUZ_A01920
Mixed, incl. Anisotropic cell growth, and Protein of unknown function (DUF740): EUGRSUZ_J01155, EUGRSUZ_I01687, EUGRSUZ_H00149, EUGRSUZ_H04665, EUGRSUZ_F04353, EUGRSUZ_C01030
Mixed, incl. Domain of unknown function DUF3741, and Protein BRANCHLESS TRICHOME-like: EUGRSUZ_K03173, EUGRSUZ_I01501, EUGRSUZ_F03384, EUGRSUZ_E02752, EUGRSUZ_D01786
Mixed, incl. VQ motif-containing protein 15/22, and Protein of unknown function DUF688: EUGRSUZ_K01136, EUGRSUZ_I00510, EUGRSUZ_H04807, EUGRSUZ_F01736, EUGRSUZ_E03724
Mixed, incl. Mediator-associated protein 2, plant, and Myosin-binding protein: EUGRSUZ_K01702, EUGRSUZ_E00071, EUGRSUZ_E01503, EUGRSUZ_C01790, EUGRSUZ_B02126, EUGRSUZ_A02388
Mostly uncharacterized, incl. FCS-Like Zinc finger 10/11, and XH domain: EUGRSUZ_K01274, EUGRSUZ_I02281, EUGRSUZ_G00561, EUGRSUZ_G02780, EUGRSUZ_F01735, EUGRSUZ_F01634, EUGRSUZ_F03734, EUGRSUZ_F03952, EUGRSUZ_F04385, EUGRSUZ_E00042, EUGRSUZ_E01509, EUGRSUZ_D02336, EUGRSUZ_D02384, EUGRSUZ_C02876, EUGRSUZ_B00573, EUGRSUZ_B01549, EUGRSUZ_B02460
Mixed, incl. XH domain, and Rho termination factor, N-terminal: EUGRSUZ_G02780, EUGRSUZ_F01634, EUGRSUZ_F03734, EUGRSUZ_F03952, EUGRSUZ_D02384, EUGRSUZ_B01549
Mixed, incl. Microfibrillar-associated protein 1, and PRP38 family: EUGRSUZ_K00118, EUGRSUZ_J00924, EUGRSUZ_J03113, EUGRSUZ_I01169, EUGRSUZ_H03270, EUGRSUZ_G02565, EUGRSUZ_E01598, EUGRSUZ_E01768, EUGRSUZ_C00765, EUGRSUZ_A00199
Mixed, incl. FCS-Like Zinc finger 10/11, and Protein BRANCHLESS TRICHOME-like: EUGRSUZ_I02281, EUGRSUZ_G00561, EUGRSUZ_E00042, EUGRSUZ_E01509, EUGRSUZ_D02336, EUGRSUZ_C02876, EUGRSUZ_B00573
Mixed, incl. Spindle localization, and Microfibrillar-associated protein 1: EUGRSUZ_I01169, EUGRSUZ_E01598, EUGRSUZ_E01768, EUGRSUZ_C00765, EUGRSUZ_A00199
Mostly uncharacterized, incl. B3 DNA binding domain, and GAGA binding protein-like family: EUGRSUZ_L02512, EUGRSUZ_L01560, EUGRSUZ_L00731, EUGRSUZ_K02279, EUGRSUZ_K02501, A0A059AL49, EUGRSUZ_I00608, EUGRSUZ_I01334, EUGRSUZ_I01517, EUGRSUZ_H00573, EUGRSUZ_H00537, EUGRSUZ_H01962, EUGRSUZ_G00399, EUGRSUZ_G01245, EUGRSUZ_G01240, EUGRSUZ_F00459, EUGRSUZ_F01872, EUGRSUZ_F03634, EUGRSUZ_F04087, EUGRSUZ_E00401, EUGRSUZ_E01658, EUGRSUZ_E01510, EUGRSUZ_D00268, EUGRSUZ_D00269, EUGRSUZ_D00796, EUGRSUZ_D02104, EUGRSUZ_C02128, EUGRSUZ_C02131, EUGRSUZ_B00346, EUGRSUZ_B00592, EUGRSUZ_B00945, EUGRSUZ_B01027, EUGRSUZ_B02156, EUGRSUZ_B02662, EUGRSUZ_B03106, EUGRSUZ_B03669, EUGRSUZ_B03932
Mixed, incl. This short possible domain is found in a variety of plant transcription factors that contain GATA domains as well as other motifs. Although previously known as the Zim domain this is now called the tify domain after its most conserved amino acids. ..., and B3 DNA binding domain: EUGRSUZ_L01560, EUGRSUZ_L00731, EUGRSUZ_K02279, EUGRSUZ_I01517, EUGRSUZ_H00537, EUGRSUZ_H01962, EUGRSUZ_G00399, EUGRSUZ_G01245, EUGRSUZ_G01240, EUGRSUZ_F01872, EUGRSUZ_F04087, EUGRSUZ_E00401, EUGRSUZ_E01658, EUGRSUZ_E01510, EUGRSUZ_D00268, EUGRSUZ_D00269, EUGRSUZ_B00592, EUGRSUZ_B00945, EUGRSUZ_B01027, EUGRSUZ_B02156, EUGRSUZ_B03106, EUGRSUZ_B03932
Mixed, incl. This short possible domain is found in a variety of plant transcription factors that contain GATA domains as well as other motifs. Although previously known as the Zim domain this is now called the tify domain after its most conserved amino acids. ..., and Petal morphogenesis: EUGRSUZ_L01560, EUGRSUZ_L00731, EUGRSUZ_K02279, EUGRSUZ_H00537, EUGRSUZ_H01962, EUGRSUZ_G01245, EUGRSUZ_E01658, EUGRSUZ_E01510, EUGRSUZ_D00268, EUGRSUZ_B00945, EUGRSUZ_B01027, EUGRSUZ_B03932
Mixed, incl. Petal morphogenesis, and Protein of unknown function DUF1635: EUGRSUZ_L01560, EUGRSUZ_L00731, EUGRSUZ_H00537, EUGRSUZ_D00268, EUGRSUZ_B00945, EUGRSUZ_B03932
Mixed, incl. Uncharacterized protein At4g06598-like, and Protein POLAR-like: EUGRSUZ_I01517, EUGRSUZ_G00399, EUGRSUZ_G01240, EUGRSUZ_F01872, EUGRSUZ_E00401, EUGRSUZ_B00592, EUGRSUZ_B03106
Mixed, incl. GAGA binding protein-like family, and Protein OBERON: EUGRSUZ_L02512, EUGRSUZ_K02501, A0A059AL49, EUGRSUZ_I00608, EUGRSUZ_I01334, EUGRSUZ_H00573, EUGRSUZ_F00459, EUGRSUZ_F03634, EUGRSUZ_D00796, EUGRSUZ_D02104, EUGRSUZ_C02128, EUGRSUZ_C02131, EUGRSUZ_B00346, EUGRSUZ_B02662, EUGRSUZ_B03669
Mixed, incl. Protein OBERON, and GAGA binding protein-like family: EUGRSUZ_L02512, EUGRSUZ_I00608, EUGRSUZ_I01334, EUGRSUZ_D02104, EUGRSUZ_C02128, EUGRSUZ_B02662
Mixed, incl. GAGA binding protein-like family, and Uncharacterized protein At1g76660-like: EUGRSUZ_H00573, EUGRSUZ_F03634, EUGRSUZ_D00796, EUGRSUZ_C02131, EUGRSUZ_B00346
Mostly uncharacterized, incl. Filament-like plant protein, and Domain of unknown function DUF4005: EUGRSUZ_K00874, EUGRSUZ_K01276, EUGRSUZ_K02398, EUGRSUZ_K02545, EUGRSUZ_K03572, EUGRSUZ_J00969, EUGRSUZ_J01658, EUGRSUZ_J02264, EUGRSUZ_I01283, EUGRSUZ_I01569, EUGRSUZ_I01570, EUGRSUZ_I02077, EUGRSUZ_H00748, EUGRSUZ_H00893, EUGRSUZ_H01336, EUGRSUZ_H02966, EUGRSUZ_H04316, EUGRSUZ_H04381, EUGRSUZ_H04474, EUGRSUZ_H05077, EUGRSUZ_G01415, EUGRSUZ_G01683, EUGRSUZ_F00204, EUGRSUZ_F00097, EUGRSUZ_F00142, EUGRSUZ_F00753, EUGRSUZ_F00965, EUGRSUZ_F02208, EUGRSUZ_F02323, EUGRSUZ_F02791, EUGRSUZ_F03292, EUGRSUZ_E01059, EUGRSUZ_E03246, EUGRSUZ_E03614, EUGRSUZ_D00479, EUGRSUZ_D01394, EUGRSUZ_D02208, EUGRSUZ_D02345, EUGRSUZ_C00470, EUGRSUZ_C01055, EUGRSUZ_C00823, EUGRSUZ_C03723, EUGRSUZ_B00572, EUGRSUZ_B00713, EUGRSUZ_B01029, EUGRSUZ_B01257, A0A059D1G6, EUGRSUZ_B02857, EUGRSUZ_B03766, EUGRSUZ_A01165, EUGRSUZ_A01418, EUGRSUZ_A01293, EUGRSUZ_A02769
Mixed, incl. Filament-like plant protein, and Domain of unknown function DUF4005: EUGRSUZ_K00874, EUGRSUZ_K01276, EUGRSUZ_K03572, EUGRSUZ_J00969, EUGRSUZ_J01658, EUGRSUZ_I01283, EUGRSUZ_I01569, EUGRSUZ_I01570, EUGRSUZ_H00748, EUGRSUZ_H00893, EUGRSUZ_H01336, EUGRSUZ_H02966, EUGRSUZ_H04316, EUGRSUZ_H04381, EUGRSUZ_H04474, EUGRSUZ_H05077, EUGRSUZ_G01415, EUGRSUZ_F00097, EUGRSUZ_F00142, EUGRSUZ_F00965, EUGRSUZ_F02208, EUGRSUZ_F02323, EUGRSUZ_F02791, EUGRSUZ_E03246, EUGRSUZ_E03614, EUGRSUZ_D01394, EUGRSUZ_D02345, EUGRSUZ_C00470, EUGRSUZ_C03723, EUGRSUZ_B00572, EUGRSUZ_B00713, EUGRSUZ_B01029, EUGRSUZ_B01257, A0A059D1G6, EUGRSUZ_B02857, EUGRSUZ_A02769
Mixed, incl. Domain of unknown function DUF4005, and Filament-like plant protein: EUGRSUZ_K00874, EUGRSUZ_K01276, EUGRSUZ_J00969, EUGRSUZ_I01283, EUGRSUZ_I01569, EUGRSUZ_I01570, EUGRSUZ_H00748, EUGRSUZ_H00893, EUGRSUZ_H01336, EUGRSUZ_H02966, EUGRSUZ_H04381, EUGRSUZ_H05077, EUGRSUZ_G01415, EUGRSUZ_F00097, EUGRSUZ_F00142, EUGRSUZ_F02208, EUGRSUZ_F02323, EUGRSUZ_F02791, EUGRSUZ_E03246, EUGRSUZ_E03614, EUGRSUZ_D01394, EUGRSUZ_D02345, EUGRSUZ_C00470, EUGRSUZ_C03723, EUGRSUZ_B00572, EUGRSUZ_B00713, EUGRSUZ_B01029, A0A059D1G6, EUGRSUZ_A02769
Mixed, incl. Domain of unknown function DUF4005, and Filament-like plant protein: EUGRSUZ_K01276, EUGRSUZ_J00969, EUGRSUZ_I01283, EUGRSUZ_I01569, EUGRSUZ_H01336, EUGRSUZ_H02966, EUGRSUZ_H04381, EUGRSUZ_H05077, EUGRSUZ_F00097, EUGRSUZ_F00142, EUGRSUZ_F02323, EUGRSUZ_F02791, EUGRSUZ_E03614, EUGRSUZ_D02345, EUGRSUZ_C00470, EUGRSUZ_B00713, EUGRSUZ_B01029, A0A059D1G6, EUGRSUZ_A02769
Mixed, incl. Uncharacterized protein At3g49055-like, and Filament-like plant protein: EUGRSUZ_K01276, EUGRSUZ_J00969, EUGRSUZ_H05077, EUGRSUZ_F00097, EUGRSUZ_F00142, EUGRSUZ_F02791, EUGRSUZ_E03614, EUGRSUZ_C00470, EUGRSUZ_B00713, A0A059D1G6, EUGRSUZ_A02769
Mixed, incl. DNA-binding domain, and QLQ is named after the conserved Gln, Leu, Gln motif. QLQ is found at the N-terminus of SWI2/SNF2 protein, which has been shown to be involved in protein-protein interactions. QLQ has been postulated to be involved in mediating protein interactions ...: EUGRSUZ_K01276, EUGRSUZ_J00969, EUGRSUZ_F00097, EUGRSUZ_C00470, EUGRSUZ_B00713
Mixed, incl. Basic helix-loop-helix leucine zipper transcription factor, and Domain of unknown function DUF4005: EUGRSUZ_K00874, EUGRSUZ_I01570, EUGRSUZ_H00748, EUGRSUZ_H00893, EUGRSUZ_F02208, EUGRSUZ_D01394, EUGRSUZ_C03723, EUGRSUZ_B00572
Mixed, incl. QLQ is named after the conserved Gln, Leu, Gln motif. QLQ is found at the N-terminus of SWI2/SNF2 protein, which has been shown to be involved in protein-protein interactions. QLQ has been postulated to be involved in mediating protein interactions ..., and Domain of unknown function DUF668: EUGRSUZ_K02398, EUGRSUZ_K02545, EUGRSUZ_J02264, EUGRSUZ_I02077, EUGRSUZ_G01683, EUGRSUZ_F00753, EUGRSUZ_F03292, EUGRSUZ_E01059, EUGRSUZ_D00479, EUGRSUZ_C01055, EUGRSUZ_C00823, EUGRSUZ_B03766, EUGRSUZ_A01165, EUGRSUZ_A01418, EUGRSUZ_A01293
Mixed, incl. QLQ is named after the conserved Gln, Leu, Gln motif. QLQ is found at the N-terminus of SWI2/SNF2 protein, which has been shown to be involved in protein-protein interactions. QLQ has been postulated to be involved in mediating protein interactions ..., and Flowering: EUGRSUZ_K02545, EUGRSUZ_J02264, EUGRSUZ_F03292, EUGRSUZ_E01059, EUGRSUZ_D00479, EUGRSUZ_C01055, EUGRSUZ_C00823
Mixed, incl. ENT domain, and Syntaxin 6, N-terminal: EUGRSUZ_K02163, EUGRSUZ_K02109, EUGRSUZ_K02518, EUGRSUZ_K03372, EUGRSUZ_H00706, EUGRSUZ_F01646, A0A059CB26, EUGRSUZ_D00920, EUGRSUZ_C01115, EUGRSUZ_C02306, EUGRSUZ_C03722, EUGRSUZ_C04172
ENT domain, and Domain of unknown function DUF4005: A0A059CB26, EUGRSUZ_D00920, EUGRSUZ_C01115, EUGRSUZ_C03722, EUGRSUZ_C04172
Mostly uncharacterized, incl. LNK family, and LIM-domain binding protein: A0A058ZY61, A0A058ZZA0, EUGRSUZ_K02413, EUGRSUZ_K03219, EUGRSUZ_J00068, EUGRSUZ_J00182, EUGRSUZ_I01279, EUGRSUZ_I01260, EUGRSUZ_I02023, EUGRSUZ_H03278, EUGRSUZ_G00771, EUGRSUZ_G00887, EUGRSUZ_G03225, EUGRSUZ_F00386, EUGRSUZ_F01766, EUGRSUZ_F03463, EUGRSUZ_E00844, EUGRSUZ_C00436, EUGRSUZ_C01667, EUGRSUZ_C02510, EUGRSUZ_C03776, EUGRSUZ_C04381, EUGRSUZ_B00645, EUGRSUZ_B03376, EUGRSUZ_A00481, EUGRSUZ_A01499, EUGRSUZ_A01958, EUGRSUZ_A02461, EUGRSUZ_A02413
